Organism: Novipirellula aureliae. Proteins placed by automatic annotation (unreviewed entries).

Sub-pathway: formate from formaldehyde (H(4)MPT route)
Step 3 of 5: methenyltetrahydromethanopterin cyclohydrolase (EC 3.5.4.27). Genes: mch (Q31b_56170, A0A5C6DGE3)
  5,10-methenyl-5,6,7,8-tetrahydromethanopterin + H2O = N(5)-formyl-5,6,7,8-tetrahydromethanopterin + H(+) [RHEA:19053]
Step 4 of 5: formylmethanofuran--tetrahydromethanopterin N-formyltransferase (EC 2.3.1.101). Genes: fhcD (Q31b_01350, A0A5C6E8S2)
  N-formylmethanofuran + 5,6,7,8-tetrahydromethanopterin + H(+) = N(5)-formyl-5,6,7,8-tetrahydromethanopterin + methanofuran [RHEA:18061]

Pathway: formaldehyde degradation (one-carbon metabolism) in Novipirellula aureliae.
